Riboflavin metabolism - Bacteroides ovatus
KEGG pathway boa00740
Organism: Bacteroides ovatus (Prokaryotes > Bacteria > Bacteroidota > Bacteroides)
Derived from the reference map by orthology, which does not show that the pathway is active here.
Class: Metabolism > Metabolism of cofactors and vitamins

Riboflavin biosynthesis, plants and bacteria, GTP => riboflavin/FMN/FAD (module M00125, complete in this genome)
(1) GTP => 2,5-Diamino-6-(5-phospho-D-ribosylamino)pyrimidin-4(3H)-one. GTP + 4 H2O <=> Formate + 2,5-Diamino-6-(5-phospho-D-ribosylamino)pyrimidin-4(3H)-one + 2 Orthophosphate (R00425, EC 3.5.4.25). Catalysed by 3,4-dihydroxy 2-butanone 4-phosphate synthase / GTP cyclohydrolase II: ribBA (Bovatus_02397).
(2) 2,5-Diamino-6-(5-phospho-D-ribosylamino)pyrimidin-4(3H)-one => 5-Amino-6-(5'-phosphoribosylamino)uracil. 2,5-Diamino-6-(5-phospho-D-ribosylamino)pyrimidin-4(3H)-one + H2O <=> 5-Amino-6-(5'-phosphoribosylamino)uracil + Ammonia (R03459, EC 3.5.4.26). Catalysed by diaminohydroxyphosphoribosylaminopyrimidine deaminase / 5-amino-6-(5-phosphoribosylamino)uracil reductase: ribD (Bovatus_03834).
(3) 5-Amino-6-(5'-phosphoribosylamino)uracil => 5-Amino-6-(5'-phospho-D-ribitylamino)uracil. 5-Amino-6-(5'-phospho-D-ribitylamino)uracil + NADP+ <=> 5-Amino-6-(5'-phosphoribosylamino)uracil + NADPH + H+ (R03458, EC 1.1.1.193). Catalysed by diaminohydroxyphosphoribosylaminopyrimidine deaminase / 5-amino-6-(5-phosphoribosylamino)uracil reductase: ribD.
(4) 5-Amino-6-(5'-phospho-D-ribitylamino)uracil => 5-Amino-6-(1-D-ribitylamino)uracil. 5-Amino-6-(5'-phospho-D-ribitylamino)uracil + H2O <=> 5-Amino-6-(1-D-ribitylamino)uracil + Orthophosphate (R07280, EC 3.1.3.104). Catalysed by 5-amino-6-(5-phospho-D-ribitylamino)uracil phosphatase: yihX_1 (Bovatus_00690).
(5) New starting compound: D-Ribulose 5-phosphate => L-3,4-Dihydroxybutan-2-one 4-phosphate. D-Ribulose 5-phosphate <=> L-3,4-Dihydroxybutan-2-one 4-phosphate + Formate (R07281, EC 4.1.99.12). Catalysed by 3,4-dihydroxy 2-butanone 4-phosphate synthase / GTP cyclohydrolase II: ribBA.
(6) 5-Amino-6-(1-D-ribitylamino)uracil + L-3,4-Dihydroxybutan-2-one 4-phosphate => 6,7-Dimethyl-8-(D-ribityl)lumazine. 5-Amino-6-(1-D-ribitylamino)uracil + L-3,4-Dihydroxybutan-2-one 4-phosphate <=> 6,7-Dimethyl-8-(D-ribityl)lumazine + 2 H2O + Orthophosphate (R04457, EC 2.5.1.78). Catalysed by 6,7-dimethyl-8-ribityllumazine synthase: ribH (Bovatus_04520).
(7) 6,7-Dimethyl-8-(D-ribityl)lumazine => Riboflavin. 2 6,7-Dimethyl-8-(D-ribityl)lumazine <=> Riboflavin + 5-Amino-6-(1-D-ribitylamino)uracil (R00066, EC 2.5.1.9). Catalysed by riboflavin synthase: ribE (Bovatus_01338).
(8) Riboflavin => FMN. ATP + Riboflavin <=> ADP + FMN (R00549, EC 2.7.1.26). Catalysed by riboflavin kinase / FMN adenylyltransferase: ribF (Bovatus_02684).
(9) FMN => FAD. ATP + FMN <=> Diphosphate + FAD (R00161, EC 2.7.7.2). Catalysed by riboflavin kinase / FMN adenylyltransferase: ribF.

Further reactions
- FMN => Reduced FMN. Reduced FMN + NAD+ <=> FMN + NADH + H+ (R05705, EC 1.5.1.39). Catalysed by FMN reductase [NAD(P)H]: nfrA2_2 (Bovatus_01450).
- FMN => Reduced FMN. Reduced FMN + NADP+ <=> FMN + NADPH + H+ (R05706, EC 1.5.1.39). Catalysed by FMN reductase [NAD(P)H]: nfrA2_2.
- Dimethylallyl diphosphate => Dimethylallyl phosphate. Dimethylallyl diphosphate + H2O <=> Dimethylallyl phosphate + Orthophosphate (R12896, EC 3.6.1.-). Catalysed by ADP-ribose diphosphatase: nudF (Bovatus_01892).

Modules complete in this genome
- Riboflavin biosynthesis, plants and bacteria, GTP => riboflavin/FMN/FAD (M00125)
